AMP biosynthesis via de novo pathway in Osmerus mordax

Class: Purine metabolism. Proteins placed by automatic annotation (unreviewed entries).

Sub-pathway: AMP from IMP
Step 1 of 2: adenylosuccinate synthase (EC 6.3.4.4). Genes: PURA2 (C1BJN1)
  IMP + L-aspartate + GTP = N(6)-(1,2-dicarboxyethyl)-AMP + GDP + phosphate + 2 H(+) [RHEA:15753]
